glycolysis > cytosolic branch > UGPase;misc > UDP glucosyl and glucoronyl transferases;cell wall > precursor synthesis;PS > lightreaction
Chlamydomonas reinhardtii, MapMan bin assignment (MapMan 3, JGI v5.5)

Parent bin: glycolysis > cytosolic branch > UGPase;misc > UDP glucosyl and glucoronyl transferases;cell wall > precursor synthesis;PS

Genes assigned to this bin (1):
- CHLRE_07g345300v5 (uncharacterized protein)
